A KEGG organism pathway
Organism: Aeromonas sanarellii (Prokaryotes > Bacteria > other Gammaproteobacteria > Aeromonas)
The steps and any description are KEGG's general ones. This genome's genes are matched to them by orthology.

Genes
* KXJ75_00310: 16S ribosomal RNA [K01977]
* KXJ75_00670: 16S ribosomal RNA [K01977]
* KXJ75_04080: 16S ribosomal RNA [K01977]
* KXJ75_19660: 16S ribosomal RNA [K01977]
* KXJ75_20420: 16S ribosomal RNA [K01977]
* KXJ75_22070: 16S ribosomal RNA [K01977]
* KXJ75_22680: 16S ribosomal RNA [K01977]
* KXJ75_23885: 16S ribosomal RNA [K01977]
* KXJ75_24265: 16S ribosomal RNA [K01977]
* KXJ75_00320: 23S ribosomal RNA [K01980]
* KXJ75_00680: 23S ribosomal RNA [K01980]
* KXJ75_04090: 23S ribosomal RNA [K01980]
* KXJ75_19645: 23S ribosomal RNA [K01980]
* KXJ75_20410: 23S ribosomal RNA [K01980]
* KXJ75_22060: 23S ribosomal RNA [K01980]
* KXJ75_22665: 23S ribosomal RNA [K01980]
* KXJ75_23870: 23S ribosomal RNA [K01980]
* KXJ75_24255: 23S ribosomal RNA [K01980]
* rrf (KXJ75_00325): 5S ribosomal RNA [K01985]
* rrf (KXJ75_00685): 5S ribosomal RNA [K01985]
* rrf (KXJ75_00695): 5S ribosomal RNA [K01985]
* rrf (KXJ75_04095): 5S ribosomal RNA [K01985]
* rrf (KXJ75_19640): 5S ribosomal RNA [K01985]
* rrf (KXJ75_20405): 5S ribosomal RNA [K01985]
* rrf (KXJ75_22055): 5S ribosomal RNA [K01985]
* rrf (KXJ75_22660): 5S ribosomal RNA [K01985]
* rrf (KXJ75_23865): 5S ribosomal RNA [K01985]
* rrf (KXJ75_24250): 5S ribosomal RNA [K01985]
* rpsA (KXJ75_13735): 30S ribosomal protein S1 [K02945]
* rpsB (KXJ75_17790): 30S ribosomal protein S2 [K02967]
* rpsC (KXJ75_01370): 30S ribosomal protein S3 [K02982]
* rpsD (KXJ75_01460): 30S ribosomal protein S4 [K02986]
* rpsE (KXJ75_01425): 30S ribosomal protein S5 [K02988]
* rpsF (KXJ75_20550): 30S ribosomal protein S6 [K02990]
* rpsG (KXJ75_22700): 30S ribosomal protein S7 [K02992]
* rpsH (KXJ75_01410): 30S ribosomal protein S8 [K02994]
* rpsI (KXJ75_21865): 30S ribosomal protein S9 [K02996]
* rpsJ (KXJ75_01335): 30S ribosomal protein S10 [K02946]
* rpsK (KXJ75_01455): 30S ribosomal protein S11 [K02948]
* rpsL (KXJ75_22705): 30S ribosomal protein S12 [K02950]
* rpsM (KXJ75_01450): 30S ribosomal protein S13 [K02952]
* rpsN (KXJ75_01405): 30S ribosomal protein S14 [K02954]
* rpsO (KXJ75_05585): 30S ribosomal protein S15 [K02956]
* rpsP (KXJ75_20910): 30S ribosomal protein S16 [K02959]
* rpsQ (KXJ75_01385): 30S ribosomal protein S17 [K02961]
* rpsR (KXJ75_20545): 30S ribosomal protein S18 [K02963]
* rpsS (KXJ75_01360): 30S ribosomal protein S19 [K02965]
* rpsT (KXJ75_20685): 30S ribosomal protein S20 [K02968]
* rpsU (KXJ75_03680): 30S ribosomal protein S21 [K02970]
* rplA (KXJ75_22760): 50S ribosomal protein L1 [K02863]
* rplB (KXJ75_01355): 50S ribosomal protein L2 [K02886]
* rplC (KXJ75_01340): 50S ribosomal protein L3 [K02906]
* rplD (KXJ75_01345): 50S ribosomal protein L4 [K02926]
* rplE (KXJ75_01400): 50S ribosomal protein L5 [K02931]
* rplF (KXJ75_01415): 50S ribosomal protein L6 [K02933]
* rplI (KXJ75_20540): 50S ribosomal protein L9 [K02939]
* rplJ (KXJ75_22755): 50S ribosomal protein L10 [K02864]
* rplK (KXJ75_22765): 50S ribosomal protein L11 [K02867]
* rplL (KXJ75_22750): 50S ribosomal protein L7/L12 [K02935]
* rplM (KXJ75_21870): 50S ribosomal protein L13 [K02871]
* rplN (KXJ75_01390): 50S ribosomal protein L14 [K02874]
* rplO (KXJ75_01435): 50S ribosomal protein L15 [K02876]
* rplP (KXJ75_01375): 50S ribosomal protein L16 [K02878]
* rplQ (KXJ75_01470): 50S ribosomal protein L17 [K02879]
* rplR (KXJ75_01420): 50S ribosomal protein L18 [K02881]
* rplS (KXJ75_20895): 50S ribosomal protein L19 [K02884]
* rplT (KXJ75_12455): 50S ribosomal protein L20 [K02887]
* rplU (KXJ75_19320): 50S ribosomal protein L21 [K02888]
* rplV (KXJ75_01365): 50S ribosomal protein L22 [K02890]
* rplW (KXJ75_01350): 50S ribosomal protein L23 [K02892]
* rplX (KXJ75_01395): 50S ribosomal protein L24 [K02895]
* rplY (KXJ75_11815): 50S ribosomal protein L25 [K02897]
* rpmA (KXJ75_19315): 50S ribosomal protein L27 [K02899]
* rpmB (KXJ75_23805): 50S ribosomal protein L28 [K02902]
* rpmC (KXJ75_01380): 50S ribosomal protein L29 [K02904]
* rpmD (KXJ75_01430): 50S ribosomal protein L30 [K02907]
* KXJ75_10075: type B 50S ribosomal protein L31 [K02909]
* rpmE (KXJ75_23500): 50S ribosomal protein L31 [K02909]
* rpmF (KXJ75_11925): 50S ribosomal protein L32 [K02911]
* rpmG (KXJ75_23800): 50S ribosomal protein L33 [K02913]
* rpmH (KXJ75_24785): 50S ribosomal protein L34 [K02914]
* rpmI (KXJ75_12460): 50S ribosomal protein L35 [K02916]
* rpmJ (KXJ75_01445): 50S ribosomal protein L36 [K02919]
* ykgO (KXJ75_10070): type B 50S ribosomal protein L36 [K02919]

This pathway is Ribosome - Aeromonas sanarellii.
KEGG pathway asaa03010
Class: Genetic Information Processing > Translation
